Protein modification > glycosylation > N-linked glycosylation > DPMS dolichol-phosphate-mannose synthase complex > membrane-anchor component DPMS2
Spirodela polyrhiza, MapMan bin assignment (MapMan store resource 545)

Identifier: 18.1.1.2.2
Parent bin: Protein modification > glycosylation > N-linked glycosylation > DPMS dolichol-phosphate-mannose synthase complex

Genes assigned to this bin (1):
- spipo3g0111100
